Lipoprotein biosynthesis (signal peptide cleavage) in Streptomyces sparsogenes DSM 40356

Class: Protein modification. Proteins placed by automatic annotation (unreviewed entries).

Other members. Genes: lspA (SPAR_41094, A0A1R1S5Y6), lspA (SPAR_19838, A0A1R1SHF2), lspA (SPAR_15712, A0A1R1SJM2)
